Predicted complex CAPZA1-CAPZA2-CAPZB-CARMIL2 and others
Organism: Homo sapiens
Complex Portal accession: CPX-19252

Components:
CAPZA2 (F-actin-capping protein subunit alpha-2, UniProt P47755)
CAPZB (F-actin-capping protein subunit beta, UniProt P47756)
CAPZA1 (F-actin-capping protein subunit alpha-1, UniProt P52907)
PLEKHO1 (Pleckstrin homology domain-containing family O member 1, UniProt Q53GL0)
CARMIL2 (Capping protein, Arp2/3 and myosin-I linker protein 2, UniProt Q6F5E8)
RCSD1 (CapZ-interacting protein, UniProt Q6JBY9)
CRACD (Capping protein-inhibiting regulator of actin dynamics, UniProt Q6ZU35)
KIAA1671 (Uncharacterized protein KIAA1671, UniProt Q9BY89)
CPVL (Probable serine carboxypeptidase CPVL, UniProt Q9H3G5)
WASHC2C (WASH complex subunit 2C, UniProt Q9Y4E1)

hu.MAP: huMAP3_02458.1
Evidence: machine learning method evidence used in automatic assertion (ECO:0008004)